Glycosylphosphatidylinositol-anchor biosynthesis in Microbotryum intermedium

Class: Glycolipid biosynthesis. Proteins placed by automatic annotation (unreviewed entries).

Other members. Genes: BQ2448_6005 (A0A238F3N5), BQ2448_276 (A0A238F532), BQ2448_985 (A0A238FAG2), BQ2448_3659 (A0A238FCI1), BQ2448_2765 (A0A238FDB7), BQ2448_2276 (A0A238FDT3), BQ2448_1765 (A0A238FE41), BQ2448_4926 (A0A238FEI1), BQ2448_1632 (A0A238FGG7), BQ2448_4092 (A0A238FH99), BQ2448_6682 (A0A238FKC7), BQ2448_7204 (A0A238FQ00), BQ2448_6268 (A0A238FRJ1), BQ2448_6276 (A0A238FRW5)
